Protoporphyrin-IX biosynthesis in Lentzea waywayandensis

Class: Porphyrin-containing compound metabolism. Proteins placed by automatic annotation (unreviewed entries).

Sub-pathway: 5-aminolevulinate from L-glutamyl-tRNA(Glu)
Step 1 of 2: glutamyl-tRNA reductase (EC 1.2.1.70). Genes: hemA (SAMN04488564_119100, A0A1I6FHN0)
  (S)-4-amino-5-oxopentanoate + tRNA(Glu) + NADP(+) = L-glutamyl-tRNA(Glu) + NADPH + H(+) [RHEA:12344]
Step 2 of 2: glutamate-1-semialdehyde 2,1-aminomutase (EC 5.4.3.8). Genes: hemL (SAMN04488564_119110, A0A1I6FHP3)
  (S)-4-amino-5-oxopentanoate = 5-aminolevulinate [RHEA:14265]

Sub-pathway: coproporphyrinogen-III from 5-aminolevulinate
Step 1 of 4: porphobilinogen synthase (EC 4.2.1.24). Genes: SAMN04488564_119103 (A0A1I6FHN8)
  2 5-aminolevulinate = porphobilinogen + 2 H2O + H(+) [RHEA:24064]
Step 4 of 4: uroporphyrinogen decarboxylase (EC 4.1.1.37). Genes: hemE (SAMN04488564_115168, A0A1I6FFY2)
  uroporphyrinogen III + 4 H(+) = coproporphyrinogen III + 4 CO2 [RHEA:19865]
